Betaine biosynthesis via choline pathway in Salipaludibacillus neizhouensis

Class: Amine and polyamine biosynthesis. Proteins placed by automatic annotation (unreviewed entries).

Sub-pathway: betaine aldehyde from choline (cytochrome c reductase route)
Step 1 of 1: choline dehydrogenase (EC 1.1.99.1). Genes: betA (CR203_10820, A0A3A9KQR1)
  choline + A = betaine aldehyde + AH2 [RHEA:17433]
